Organism: Candidatus Peribacteria bacterium, genome GCA_023038255.1 (Other_Bacteria); 1 of 2 orthologous groups of one pathway present.

- AsnB, Asparagine synthetase B (glutamine-hydrolyzing) (COG0367; EC 6.3.5.4): K8942_05545 (UPA22482.1, 609 aa)
Not found in this genome: AsnA (COG2502)

Pathway or system: Asparagine biosynthesis.
